# Cellular respiration > oxidative phosphorylation > NADH dehydrogenase complex > non-core modules > component NDUFC1

Organism: Zostera marina
Source: MapMan bin assignment (PLAZA 5.0)

Genes assigned to this bin (1):
- Zosma01g22150

Identifier: 2.4.1.4.6
Parent bin: Cellular respiration > oxidative phosphorylation > NADH dehydrogenase complex > non-core modules
